Organism: Oryza sativa ssp. japonica
Source: MapMan bin assignment (PLAZA 5.0)

Methylase (1):
- LOC4346843 (probable protein arginine N-methyltransferase 1)

Methylase (1):
LOC4344248

TDRD3-TOP3B reader complex (2):
- LOC4323867 (uncharacterized LOC4323867)
- LOC4347482 (DNA topoisomerase 3-beta-like)

MapMan bin: Chromatin organisation > post-translational histone modification > histone arginine methylation
Identifier: 12.3.4
Parent bin: Chromatin organisation > post-translational histone modification
Child terms with annotated genes: Chromatin organisation > post-translational histone modification > histone arginine methylation > histone methylase (PRMT1) (1); Chromatin organisation > post-translational histone modification > histone arginine methylation > histone methylase (PRMT4) (1); Chromatin organisation > post-translational histone modification > histone arginine methylation > TDRD3-TOP3B methyl-arginine reader complex (2)
